Organism: Panicum hallii
Source: MapMan bin assignment (PLAZA 5.0)

Genes assigned to this bin (2):
- Pahal.1G278900
- Pahal.6G052200

MapMan bin: Coenzyme metabolism > coenzyme A biosynthesis > phosphopantothenoylcysteine synthetase
Identifier: 7.4.3
Parent bin: Coenzyme metabolism > coenzyme A biosynthesis
